MapMan bin: Multi-process regulation > phosphatidylinositol and inositol phosphate system > biosynthesis > myo-inositol-1-phosphate synthase (MIPS)
Species: Miscanthus sinensis
Database: MapMan bin assignment (PLAZA 5.0)
Identifier: 27.5.1.3
Parent bin: Multi-process regulation > phosphatidylinositol and inositol phosphate system > biosynthesis

Genes assigned to this bin (4):
- Misin01G247000
- Misin01G455400
- Misin02G234600
- Misin02G447000
